# Carubv10000523m.g targets

Organism: Capsella rubella
Source: PlantRegMap
Method: promoter motif matches that lie in conserved elements or pass the FunTFBS conservation filter

Targets with a functional binding site (FunTFBS) (5):
Carubv10026032m.g Carubv10003440m.g Carubv10009908m.g Carubv10009262m.g Carubv10018724m.g

Targets with a motif in a conserved element (24):
Carubv10010772m.g, Carubv10002491m.g, Carubv10008459m.g, Carubv10013331m.g, Carubv10024481m.g, Carubv10003049m.g, Carubv10000234m.g, Carubv10025906m.g, Carubv10020617m.g, Carubv10027465m.g, Carubv10023273m.g, Carubv10008334m.g, Carubv10022437m.g, Carubv10015756m.g, Carubv10011679m.g, Carubv10007775m.g, Carubv10018317m.g, Carubv10007468m.g, Carubv10021395m.g, Carubv10013565m.g, Carubv10004655m.g, Carubv10010749m.g, Carubv10007377m.g, Carubv10018879m.g
